Tetrahydrofolate biosynthesis in Sedimenticola selenatireducens

Class: Cofactor biosynthesis. Proteins placed by automatic annotation (unreviewed entries).

Sub-pathway: 2-amino-4-hydroxy-6-hydroxymethyl-7,8-dihydropteridine diphosphate from 7,8-dihydroneopterin triphosphate
Step 3 of 4: dihydroneopterin aldolase (EC 4.1.2.25); 7,8-dihydroneopterin epimerase (EC 5.1.99.8). Genes: folB (FHP88_01995, A0A557SM09)
  7,8-dihydroneopterin = 6-hydroxymethyl-7,8-dihydropterin + glycolaldehyde [RHEA:10540]
  7,8-dihydroneopterin = 7,8-dihydromonapterin [RHEA:45328]

Sub-pathway: 7,8-dihydrofolate from 2-amino-4-hydroxy-6-hydroxymethyl-7,8-dihydropteridine diphosphate and 4-aminobenzoate
Step 2 of 2: tetrahydrofolate synthase (EC 6.3.2.17); dihydrofolate synthase (EC 6.3.2.12). Genes: folC (FHP88_02635, A0A558DVF2)
  (6S)-5,6,7,8-tetrahydrofolyl-(gamma-L-Glu)(n) + L-glutamate + ATP = (6S)-5,6,7,8-tetrahydrofolyl-(gamma-L-Glu)(n+1) + ADP + phosphate + H(+) [RHEA:10580]
  7,8-dihydropteroate + L-glutamate + ATP = 7,8-dihydrofolate + ADP + phosphate + H(+) [RHEA:23584]
  (6R)-5,10-methylenetetrahydrofolyl-(gamma-L-Glu)(n) + L-glutamate + ATP = (6R)-5,10-methylenetetrahydrofolyl-(gamma-L-Glu)(n+1) + ADP + phosphate + H(+) [RHEA:51912]
  10-formyltetrahydrofolyl-(gamma-L-Glu)(n) + L-glutamate + ATP = 10-formyltetrahydrofolyl-(gamma-L-Glu)(n+1) + ADP + phosphate + H(+) [RHEA:51904]

Sub-pathway: 5,6,7,8-tetrahydrofolate from 7,8-dihydrofolate
Step 1 of 1: dihydrofolate reductase (EC 1.5.1.3). Genes: FHP88_04090 (A0A558DT11)
  (6S)-5,6,7,8-tetrahydrofolate + NADP(+) = 7,8-dihydrofolate + NADPH + H(+) [RHEA:15009]

Not placed at a step:
Other members. Genes: folK (FHP88_00530, A0A558DM58), folK (FHP88_02000, A0A558DNT6)
